Gluconeogenesis in Leptothrix cholodnii SP-6

Genome GCF_000019785.1 (Betaproteobacteria); 4 of 6 orthologous groups present.

- PpsA, Phosphoenolpyruvate synthase/pyruvate phosphate dikinase (COG0574; EC 2.7.9.1;EC 2.7.9.2): LCHO_RS14175 (WP_012347852.1, 798 aa)
- PckG, Phosphoenolpyruvate carboxykinase, GTP-dependent (COG1274; EC 4.1.1.32): LCHO_RS19645 (WP_012348944.1, 624 aa)
- Fbp, Fructose-1,6-bisphosphatase (COG0158; EC 3.1.3.11): LCHO_RS08825 (WP_012346791.1, 341 aa), LCHO_RS18690 (WP_012348756.1, 365 aa)
- SuhB, Archaeal fructose-1,6-bisphosphatase (COG0483; EC 3.1.3.11): LCHO_RS21480 (WP_012349308.1, 254 aa)
Not found in this genome: PckA (COG1866), FbpC (COG3855)
